Organism: Arabidopsis thaliana
Source: MapMan bin assignment (PLAZA 5.0)

Genes assigned to this bin (1):
- SQD2 (sulfoquinovosyldiacylglycerol 2)

MapMan bin: Lipid metabolism > galactolipid and sulfolipid biosynthesis > UDP-sulfoquinovose:DAG sulfoquinovosyltransferase
Identifier: 5.3.7
Parent bin: Lipid metabolism > galactolipid and sulfolipid biosynthesis
